# WNT6
Organism: Gallus gallus

Receptors in cell-cell communication lists:
FZD4 (Frizzled-4): listed by ConnectomeDB2025; inferred from the human pair; PMID 31618077
FZD7 (Frizzled-7): listed by ConnectomeDB2025; inferred from the human pair; PMID 27122540
LRP6: listed by ConnectomeDB2025; inferred from the human pair; PMID 20713706, 33545636